Pathway: Protein export - Pseudomonas bubulae
KEGG pathway pbub03060
Organism: Pseudomonas bubulae (Prokaryotes > Bacteria > other Gammaproteobacteria > Pseudomonas)
Projected from a reference pathway through KEGG orthologs, so not all of it need apply to this organism.
Only part of this genome's gene assignments is listed here.
Class: Genetic Information Processing > Folding, sorting and degradation

The protein export is the active transport of proteins from the cytoplasm to the exterior of the cell, or to the periplasmic compartment in Gram-negative bacteria. The sec dependent pathway is the general protein export system that transports newly synthesized proteins into or across the cell membrane. The translocation channel is formed from a conserved trimeric membrane protein complex, called the Sec61/SecY complex. The twin-arginine translocation (Tat) pathway is another protein transport system that transports folded proteins in bacteria, archaea, and chloroplasts. Many Tat systems comprise three functionally different membrane proteins, TatA, TatB, and TatC, but TatA and TatE seem to have overlapping functions, with TatA having by far the more important role.

Genes:
  ffs (V6B39_12235): signal recognition particle 4.5S RNA [K01983]
  secA (V6B39_20760): preprotein translocase subunit SecA [K03070; EC 7.4.2.8]
  secB (V6B39_02645): preprotein translocase subunit SecB [K03071]
  secE (V6B39_06345): preprotein translocase subunit SecE [K03073]
  secF (V6B39_08740): preprotein translocase subunit SecF [K03074]
  secG (V6B39_00240): preprotein translocase subunit SecG [K03075]
  secY (V6B39_06510): preprotein translocase subunit SecY [K03076]
  lepB (V6B39_22375): signal peptidase I [K03100; EC 3.4.21.89]
  lspA (V6B39_07785): signal peptidase II [K03101; EC 3.4.23.36]
  ffh (V6B39_22285): signal recognition particle subunit SRP54 [K03106; EC 3.6.5.4]
  ftsY (V6B39_05300): fused signal recognition particle receptor [K03110]
  tatB (V6B39_02390): sec-independent protein translocase protein TatB [K03117]
  tatC (V6B39_02395): sec-independent protein translocase protein TatC [K03118]
  yajC (V6B39_08730): preprotein translocase subunit YajC [K03210]
  yidC (V6B39_03960): YidC/Oxa1 family membrane protein insertase [K03217]
